Organism: Tripterygium wilfordii
Source: MapMan bin assignment (PLAZA 5.0)

Genes assigned to this bin (4):
TWI14G0271, TWI14G0506, TWI14G1129, TWI59G0724

MapMan bin: Cytoskeleton organisation > actin and tubulin folding > post-CCT Tubulin folding pathway > TFC tubulin folding cofactors > cofactor (TFC-D)
Identifier: 20.3.3.1.4
Parent bin: Cytoskeleton organisation > actin and tubulin folding > post-CCT Tubulin folding pathway > TFC tubulin folding cofactors
